Organism: Ustilago bromivora. Proteins placed by automatic annotation (unreviewed entries).

Sub-pathway: prephenate from chorismate
Step 1 of 1: chorismate mutase (EC 5.4.99.5). Genes: UBRO2_03631 (A0A8H8TS41)
  chorismate = prephenate [RHEA:13897]

Pathway: prephenate biosynthesis (metabolic intermediate biosynthesis) in Ustilago bromivora.
